Peptidoglycan recycling in Snodgrassella alvi

Class: Cell wall biogenesis. Proteins placed by automatic annotation (unreviewed entries).

Member: anhydro-N-acetylmuramic acid kinase (EC 2.7.1.170). Genes: anmK (BHC54_05885, A0A2N9X764)
  1,6-anhydro-N-acetyl-beta-muramate + ATP + H2O = N-acetyl-D-muramate 6-phosphate + ADP + H(+) [RHEA:24952]
Member: UDP-N-acetylmuramate L-alanyl-gamma-D-glutamyl-meso-2,6-diaminoheptanedioate ligase (EC 6.3.2.45). Genes: mpl (BHC54_07280, A0A2N9X590)
  UDP-N-acetyl-alpha-D-muramate + L-alanyl-gamma-D-glutamyl-meso-2,6-diaminopimelate + ATP = UDP-N-acetyl-alpha-D-muramoyl-L-alanyl-gamma-D-glutamyl-meso-2,6-diaminopimelate + ADP + phosphate + H(+) [RHEA:29563]
Other members. Genes: nagZ (BHC54_07245, A0A2N9X6R1)
